Steroid biosynthesis in Thryothorus ludovicianus

Class: Lipid metabolism. Proteins placed by automatic annotation (unreviewed entries).

Other members. Genes: Cyp17a1 (THRLUD_R05881, A0A7K7Y5I0)
